MapMan bin: Protein modification > glycosylation > C-linked glycosylation
Species: Zea mays
Database: MapMan bin assignment (PLAZA 5.0)
Identifier: 18.1.3
Parent bin: Protein modification > glycosylation
Child terms with annotated genes: Protein modification > glycosylation > C-linked glycosylation > C-glucosyltransferase (CGT) (5)

Protein modification > glycosylation > C-linked glycosylation > C-glucosyltransferase (CGT) (5):
- LOC100191917 (UDP-glycosyltransferase 72B1)
- LOC100217220 (UDP-glycosyltransferase 72B1)
- LOC100281608 (anthocyanidin 3-O-glucosyltransferase)
- LOC100282556 (anthocyanidin 3-O-glucosyltransferase)
- UGT708A6 (UDP-glycosyltransferase 708A6)
